Organism: Solanum lycopersicum
Source: MapMan bin assignment (MapMan store resource 539)

Genes assigned to this bin (1):
- LOC101264853 (cytochrome P450 93A2-like)

MapMan bin: Secondary metabolism > phenolics > flavonoid biosynthesis > isoflavonoids > isoflavone synthase
Identifier: 9.2.2.9.1
Parent bin: Secondary metabolism > phenolics > flavonoid biosynthesis > isoflavonoids
